MapMan bin: Protein modification > lipidation > glycophosphatidylinositol (GPI) anchor addition > GPI pre-assembly > GPI N-acetylglucosamine transferase complex > component PIG-H
Species: Solanum lycopersicum
Database: MapMan bin assignment (PLAZA 5.0)
Identifier: 18.3.4.1.1.3
Parent bin: Protein modification > lipidation > glycophosphatidylinositol (GPI) anchor addition > GPI pre-assembly > GPI N-acetylglucosamine transferase complex

Genes assigned to this bin (1):
- LOC101252969 (uncharacterized LOC101252969)
